EMBL GEMs Kluyvera ascorbata ATCC 33433: Arginine and proline metabolism
Organism: Kluyvera ascorbata ATCC 33433
31 reactions and 34 genes.
The model file names no subsystems; reactions are grouped by the subsystem or pathway that their identifiers have in BiGG, VMH, KEGG or MetaCyc, so a group may be only a fragment of its pathway.

- N2-Acetyl-L-ornithine + H2O -> Acetate + Ornithine in the cytosol. Acetylornithine deacetylase (EC 3.5.1.16), encoded by WP_035894746.1 or WP_035896660.1.
- Carbamoyl phosphate + Ornithine <-> L-Citrulline + H+ + Phosphate in the cytosol. Ornithine carbamoyltransferase (EC 2.1.3.3), encoded by argF [WP_035892779_1].
- L-Aspartate + ATP + L-Citrulline -> AMP + N(omega)-(L-Arginino)succinate + H+ + Diphosphate in the cytosol. Argininosuccinate synthase (EC 6.3.4.5), encoded by argG [WP_035891104_1] or WP_035896654.1.
- N(omega)-(L-Arginino)succinate <-> L-Arginine + Fumarate in the cytosol. Argininosuccinate lyase (EC 4.3.2.1), encoded by argG [WP_035891104_1] or WP_035896654.1.
- L-Arginine + H+ -> Agmatine + CO2 in the cytosol. Arginine decarboxylase (EC 4.1.1.19), encoded by speA [WP_072011337_1].
- Agmatine + H2O -> Putrescine + Urea in the cytosol. Agmatinase (EC 3.5.3.11), encoded by WP_035892014.1 or WP_035895484.1.
- 2-Oxoglutarate + Putrescine -> 4-Aminobutanal + L-Glutamate in the cytosol. Putrescine Transaminase (EC 2.6.1.82), no gene assigned.
- 4-Aminobutanal + H2O + NAD+ -> 4-Aminobutanoate + 2 H+ + NADH in the cytosol. Aminobutyraldehyde dehydrogenase (EC 1.2.1.3), encoded by WP_035892000.1 or WP_035896628.1.
- 4-Aminobutanoate + 2-Oxoglutarate -> L-Glutamate + Succinic semialdehyde in the cytosol. 4-aminobutyrate transaminase (EC 2.6.1.19), encoded by WP_035894801.1 or MY052_RS17310 [WP_035897228_1].
- Acetyl-CoA + L-Glutamate -> N-Acetyl-L-glutamate + CoA + H+ in the cytosol. N-acetylglutamate synthase (EC 2.3.1.1), encoded by argA [WP_035895350_1].
- N2-Acetyl-L-ornithine + 2-Oxoglutarate <-> N-Acetyl-L-glutamate 5-semialdehyde + L-Glutamate in the cytosol. Acetylornithine transaminase (EC 2.6.1.11), encoded by WP_035894389.1 or WP_035897755.1.
- N-Acetyl-L-glutamate 5-semialdehyde + H2O -> Acetate + L-Glutamate 5-semialdehyde in the cytosol. N-acetylornithine deacetylase, encoded by WP_035894746.1 or WP_035896660.1.
- L-Glutamate 5-semialdehyde -> 1-Pyrroline-5-carboxylate + H+ + H2O in the cytosol. L-glutamate 5-semialdehyde dehydratase (spontaneous), spontaneous (no gene).
- 1-Pyrroline-5-carboxylate + 2 H2O + NAD+ -> L-Glutamate + H+ + NADH in the cytosol. 1-pyrroline-5-carboxylate dehydrogenase (EC 1.5.1.12), encoded by WP_035896685.1.
- ATP + L-Glutamate -> ADP + L-Glutamate 5-phosphate in the cytosol. Glutamate 5-kinase (EC 2.7.2.11), encoded by proB [WP_035896573_1].
- L-Glutamate 5-phosphate + H+ + NADPH -> L-Glutamate 5-semialdehyde + NADP+ + Phosphate in the cytosol. Glutamate-5-semialdehyde dehydrogenase (EC 1.2.1.41), encoded by WP_035896574.1.
- 1-Pyrroline-5-carboxylate + 2 H+ + NADPH -> NADP+ + L-Proline in the cytosol. Pyrroline-5-carboxylate reductase (EC 1.5.1.2), encoded by proC [WP_035895632_1].
- FAD + L-Proline -> 1-Pyrroline-5-carboxylate + FADH2 + H+ in the cytosol. Proline dehydrogenase (EC 1.5.99.8), encoded by WP_035896685.1.
- H2O + NAD+ + Succinic semialdehyde -> 2 H+ + NADH + Succinate in the cytosol. Succinate-semialdehyde dehydrogenase (NAD) (EC 1.2.1.24), encoded by WP_035891201.1 or WP_035893378.1 or WP_035895099.1.
- H2O + NADP+ + Succinic semialdehyde -> 2 H+ + NADPH + Succinate in the cytosol. Succinate-semialdehyde dehydrogenase (NADP) (EC 1.2.1.79), encoded by WP_035891201.1 or WP_035892502.1 or WP_035893378.1 or WP_035895099.1.
- L-Arginine + Succinyl-CoA -> CoA + H+ + N2-Succinyl-L-arginine in the cytosol. Arginine succinyltransferase (EC 2.3.1.109), encoded by WP_035897754.1.
- 2 H+ + 2 H2O + N2-Succinyl-L-arginine -> CO2 + 2 Ammonium + N2-Succinyl-L-ornithine in the cytosol. Succinylarginine dihydrolase (EC 3.5.3.23), encoded by WP_035897755.1.
- 2-Oxoglutarate + N2-Succinyl-L-ornithine -> L-Glutamate + N2-Succinyl-L-glutamate 5-semialdehyde in the cytosol. Succinylornithine transaminase (EC 2.6.1.81), encoded by WP_035894389.1 or WP_035897755.1.
- H2O + NAD+ + N2-Succinyl-L-glutamate 5-semialdehyde -> 2 H+ + NADH + N2-Succinyl-L-glutamate in the cytosol. Succinylglutamic semialdehyde dehydrogenase (EC 1.2.1.71), no gene assigned.
- H2O + N2-Succinyl-L-glutamate -> L-Glutamate + Succinate in the cytosol. Succinylglutamate desuccinylase (EC 3.5.1.96), encoded by WP_035897013.1.
- H+ + Ornithine -> CO2 + Putrescine in the cytosol. Ornithine Decarboxylase (EC 4.1.1.17), encoded by WP_035892052.1 or WP_035892701.1.
- H2O + L-Prolinylglycine -> Glycine + L-Proline in the cytosol. Aminopeptidase (pro-gly), encoded by WP_035891525.1 or WP_035892413.1 or pepA [WP_035892787_1] or pepD [WP_035894442_1].
- L-Arginine + H+ -> Agmatine + CO2 in the periplasm. Arginine decarboxylase (EC 4.1.1.19), encoded by speA [WP_072011337_1].
- 2 ATP + L-Glutamine + H2O + Bicarbonate -> 2 ADP + Carbamoyl phosphate + L-Glutamate + 2 H+ + Phosphate in the cytosol. Carbamoyl-phosphate synthase (glutamine-hydrolysing) (EC 6.3.5.5), encoded by WP_035894906.1 or carA [WP_035894907_1] or (WP_035894906.1 and carA [WP_035894907_1]).
- Glutathionylspermidine + H2O -> Reduced glutathione + Spermidine in the cytosol. Glutathionylspermidine amidase (EC 3.5.1.-, 3.5.1.78), encoded by WP_035892068.1.
- ATP + Reduced glutathione + Spermidine -> ADP + Glutathionylspermidine + H+ + Phosphate in the cytosol. Glutathionylspermidine synthetase (EC 6.3.1.8, 6.3.1.9), encoded by WP_035892068.1.